Organism: Vibrio anguillarum. Proteins placed by automatic annotation (unreviewed entries).

Sub-pathway: 5-phospho-alpha-D-ribose 1-diphosphate from D-ribose 5-phosphate (route I)
Step 1 of 1: ribose-phosphate diphosphokinase (EC 2.7.6.1). Genes: prs (DYL72_03575, A0A191W5I5)
  D-ribose 5-phosphate + ATP = 5-phospho-alpha-D-ribose 1-diphosphate + AMP + H(+) [RHEA:15609]

Not placed at a step:
Member: phosphopentomutase (EC 5.4.2.7). Genes: deoB (DYL72_04390, A0A191W605)
  alpha-D-ribose 1-phosphate = D-ribose 5-phosphate [RHEA:18793]
  2-deoxy-alpha-D-ribose 1-phosphate = 2-deoxy-D-ribose 5-phosphate [RHEA:27658]

Pathway: 5-phospho-alpha-D-ribose 1-diphosphate biosynthesis (metabolic intermediate biosynthesis) in Vibrio anguillarum.
